A KEGG organism pathway
Organism: Metamycoplasma salivarium (Prokaryotes > Bacteria > Mycoplasmatota > Metamycoplasma)
The steps and any description are KEGG's general ones. This genome's genes are matched to them by orthology.

[Genes]
- dnaC_3 (NCTC10113_01315): replicative DNA helicase [K02314; EC 5.6.2.3]
- dnaG_2 (NCTC10113_01009): DNA primase [K02316; EC 2.7.7.101]
- dnaE_2 (NCTC10113_01474): DNA polymerase III subunit alpha [K02337; EC 2.7.7.7]
- dnaN_2 (NCTC10113_01505): DNA polymerase III subunit beta [K02338; EC 2.7.7.7]
- holA_2 (NCTC10113_01108): DNA polymerase III subunit delta [K02340; EC 2.7.7.7]
- holB_2 (NCTC10113_01167): DNA polymerase III subunit delta' [K02341; EC 2.7.7.7]
- dnaX_2 (NCTC10113_01171): DNA polymerase III subunit gamma/tau [K02343; EC 2.7.7.7]
- ssb_3 (NCTC10113_01319): single-strand DNA-binding protein [K03111]
- dnaB_2 (NCTC10113_01476): replication initiation and membrane attachment protein [K03346]
- ruvA_2 (NCTC10113_00998): Holliday junction DNA helicase RuvA [K03550]
- ruvB_2 (NCTC10113_00999): holliday junction DNA helicase RuvB [K03551; EC 5.6.2.4]
- recA_2 (NCTC10113_01556): recombination protein RecA [K03553]
- recD_3 (NCTC10113_01333): exodeoxyribonuclease V alpha subunit [K03581; EC 3.1.11.5]
- recO_2 (NCTC10113_01515): DNA repair protein RecO (recombination protein O) [K03584]
- pcrA_2 (NCTC10113_01338): ATP-dependent DNA helicase UvrD/PcrA/SRS2 [K03657; EC 5.6.2.4]
- prfA2_2 (NCTC10113_01079): recombination protein U [K03700]
- polC_2 (NCTC10113_01350): DNA polymerase III subunit alpha, Gram-positive type [K03763; EC 2.7.7.7]
- recR (NCTC10113_01169): recombination protein RecR [K06187]

The pathway described above: Homologous recombination - Metamycoplasma salivarium
KEGG pathway msai03440
Class: Genetic Information Processing > Replication and repair

Homologous recombination (HR) is essential for the accurate repair of DNA double-strand breaks (DSBs), potentially lethal lesions. HR takes place in the late S-G2 phase of the cell cycle and involves the generation of a single-stranded region of DNA, followed by strand invasion, formation of a Holliday junction, DNA synthesis using the intact strand as a template, branch migration and resolution. It is investigated that RecA/Rad51 family proteins play a central role. The breast cancer susceptibility protein Brca2 and the RecQ helicase BLM (Bloom syndrome mutated) are tumor suppressors that maintain genome integrity, at least in part, through HR.
